Pathway: Inositol phosphate metabolism - Alistipes ihumii
KEGG pathway aiu00562
Organism: Alistipes ihumii (Prokaryotes > Bacteria > Bacteroidota > Alistipes)
Derived from the reference map by orthology, which does not show that the pathway is active here.
Class: Metabolism > Carbohydrate metabolism

## Reactions
- 1D-myo-Inositol 3-phosphate => myo-Inositol. 1D-myo-Inositol 3-phosphate + H2O <=> myo-Inositol + Orthophosphate (R01187, EC 3.1.3.25). Catalysed by myo-inositol-1(or 4)-monophosphatase: NQ491_03085.
- Inositol 1-phosphate => myo-Inositol. Inositol 1-phosphate + H2O <=> myo-Inositol + Orthophosphate (R01185, EC 3.1.3.25). Catalysed by myo-inositol-1(or 4)-monophosphatase: NQ491_03085.
- Glycerone phosphate => D-Glyceraldehyde 3-phosphate. D-Glyceraldehyde 3-phosphate <=> Glycerone phosphate (R01015, EC 5.3.1.1). Catalysed by triosephosphate isomerase (TIM): tpiA (NQ491_03585).
- myo-Inositol 4-phosphate => myo-Inositol. myo-Inositol 4-phosphate + H2O <=> myo-Inositol + Orthophosphate (R01186, EC 3.1.3.25). Catalysed by myo-inositol-1(or 4)-monophosphatase: NQ491_03085.
